One subsystem of EMBL GEMs Clostridium felsineum DSM 794, a genome-scale metabolic model of Clostridium felsineum DSM 794: 3 reactions and 4 genes.
The model file names no subsystems; reactions are grouped by the subsystem or pathway that their identifiers have in BiGG, VMH, KEGG or MetaCyc, so a group may be only a fragment of its pathway.

- D-Glyceraldehyde + H+ + NADPH -> Glycerol + NADP+ in the cytosol. Alcohol dehydrogenase  glycerol  NADP (EC 1.1.1.72), encoded by WP_077894790.1 or WP_077895021.1.
- ATP + Dihydroxyacetone -> ADP + Dihydroxyacetone phosphate + H+ in the cytosol. Dihydroxyacetone kinase (EC 2.7.1.29), encoded by WP_077833130.1.
- D-Glyceraldehyde + H2O + NAD+ -> (R)-Glycerate + 2 H+ + NADH in the cytosol. D-Glyceraldehyde dehydrogenase (EC 1.2.1.3), encoded by WP_077895165.1.

Genes: WP_077894790.1, WP_077895021.1, WP_077833130.1, WP_077895165.1

Subsystem: Glycerolipid metabolism